Organism: Pandoraea sputorum. Proteins placed by automatic annotation (unreviewed entries).

Sub-pathway: L-glutamate 5-semialdehyde from L-glutamate
Step 1 of 2: glutamate 5-kinase (EC 2.7.2.11). Genes: proB (SAMEA4530655_04484, A0A239SUF1)
  L-glutamate + ATP = L-glutamyl 5-phosphate + ADP [RHEA:14877]
Step 2 of 2: glutamate-5-semialdehyde dehydrogenase (EC 1.2.1.41). Genes: proA_5 (SAMEA4530655_04428, A0A239SWB1)
  L-glutamate 5-semialdehyde + phosphate + NADP(+) = L-glutamyl 5-phosphate + NADPH + H(+) [RHEA:19541]

Sub-pathway: L-proline from L-glutamate 5-semialdehyde
Step 1 of 1: pyrroline-5-carboxylate reductase (EC 1.5.1.2). Genes: proC (SAMEA4530655_04099, A0A239SRM9)
  L-proline + NADP(+) = (S)-1-pyrroline-5-carboxylate + NADPH + 2 H(+) [RHEA:14109]
  L-proline + NAD(+) = (S)-1-pyrroline-5-carboxylate + NADH + 2 H(+) [RHEA:14105]

Not placed at a step:
Other members. Genes: rocD2 (SAMEA4530655_03867, A0A239SQH3)

Pathway: L-proline biosynthesis (amino-acid biosynthesis) in Pandoraea sputorum.
